One subsystem of Gut microbiome atlas model msp_1229, a genome-scale metabolic model of Bacteroides ilei (metagenomic species pangenome msp_1229): 4 reactions.
The model file names no subsystems; reactions are grouped by the subsystem or pathway that their identifiers have in BiGG, VMH, KEGG or MetaCyc, so a group may be only a fragment of its pathway.

1. S-Formylglutathione hydrolase, EC 3.1.2.12
   H2O + S-Formylglutathione => GSH + Formate + H+  (cytosol)

2. ATP:D-fructose-6-phosphate 1-phosphotransferase, EC 2.7.1.11
   ATP + D-fructose-6-phosphate => ADP + D-fructose-1,6-bisphosphate  (cytosol)

3. D-Fructose-1,6-bisphosphate 1-phosphohydrolase, EC 3.1.3.11
   H2O + D-fructose-1,6-bisphosphate => Phosphate + H+ + D-fructose-6-phosphate  (cytosol)

4. D-Fructose-1,6-bisphosphate D-glyceraldehyde-3-phosphate-lyase, EC 4.1.2.13
   D-fructose-1,6-bisphosphate <=> Glycerone-phosphate + Glyceraldehyde3-phosphate  (cytosol)

Subsystem: Methane metabolism